Pathway: Mycolic acid biosynthesis - Athalassotoga saccharophila
KEGG pathway asac00074
Organism: Athalassotoga saccharophila (Prokaryotes > Bacteria > Thermotogota > Athalassotoga)
Genes are placed on KEGG's reference pathway by orthology. The organism may not use every step.
Class: Metabolism > Lipid metabolism

[Reactions]
Malonyl-CoA + Acyl-carrier protein => Malonyl-[acyl-carrier protein]. Malonyl-CoA + Acyl-carrier protein <=> CoA + Malonyl-[acyl-carrier protein] (R01626, EC 2.3.1.39). Catalysed by [acyl-carrier-protein] S-malonyltransferase: ATHSA_1689.
Apo-[acyl-carrier protein] => Acyl-carrier protein. CoA + Apo-[acyl-carrier protein] <=> Adenosine 3',5'-bisphosphate + Acyl-carrier protein (R01625, EC 2.7.8.7). Catalysed by holo-[acyl-carrier protein] synthase: ATHSA_1942.

[Other genes on the map]
ATHSA_0788: acyl carrier protein [K02078]
ATHSA_1228: acyl carrier protein [K02078]
ATHSA_1690: acyl carrier protein [K02078]
